Organism: Magnolia biondii
Source: MapMan bin assignment (PLAZA 5.0)

Genes assigned to this bin (2):
- MBI14_g42400_MAGBIO
- MBI14_g19739_MAGBIO

MapMan bin: Protein biosynthesis > organelle machinery > plastidial ribosome > plastidial ribosome-associated proteins > ribosome biogenesis factor (CRASS)
Identifier: 17.7.2.3.3
Parent bin: Protein biosynthesis > organelle machinery > plastidial ribosome > plastidial ribosome-associated proteins
